MapMan bin: DNA damage response > base excision repair (BER) > DNA repair protein (XRCC1)
Species: Spirodela polyrhiza
Database: MapMan bin assignment (PLAZA 5.0)
Identifier: 14.5.7
Parent bin: DNA damage response > base excision repair (BER)

Genes assigned to this bin (1):
- Spipo21G0011800
